Organism: Davidia involucrata
Source: MapMan bin assignment (PLAZA 5.0)

Genes assigned to this bin (8):
Dinv07401, Dinv07403, Dinv13965, Dinv13966, Dinv22220, Dinv40810, Dinv40812, Dinv40815

MapMan bin: Lipid metabolism > phytosterol biosynthesis > phytosterol esterification > acyl-CoA:cholesterol acyltransferase
Identifier: 5.5.4.2
Parent bin: Lipid metabolism > phytosterol biosynthesis > phytosterol esterification
